Organism: Naegleria gruberi. Proteins placed by automatic annotation (unreviewed entries).

Other members. Genes: NAEGRDRAFT_79922 (D2VGU6), NAEGRDRAFT_60866 (D2VTW5)

Pathway: phosphatidylethanolamine biosynthesis (phospholipid metabolism) in Naegleria gruberi.
